Selenocysteinyl-tRNA(Sec) biosynthesis in Frieseomelitta varia

Class: Aminoacyl-tRNA biosynthesis. Proteins placed by automatic annotation (unreviewed entries).

Sub-pathway: selenocysteinyl-tRNA(Sec) from L-seryl-tRNA(Sec) (archaeal/eukaryal route)
Step 2 of 2: O-phospho-L-seryl-tRNA(Sec):L-selenocysteinyl-tRNA synthase (EC 2.9.1.2). Genes: E2986_07979 (A0A833SB36)
  O-phospho-L-seryl-tRNA(Sec) + selenophosphate + H2O = L-selenocysteinyl-tRNA(Sec) + 2 phosphate [RHEA:25041]
